Organism: Helicobacter bilis ATCC 43879
Category: Metabolite Pathway / Metabolic
Propagated by homology from SMP0000785

Reactions among these elements
1. a pimeloyl-[acp] + L-Alanine => Carbon dioxide + a holo-[acyl-carrier protein] + 8-amino-7-oxononanoic acid; catalysed by 8-amino-7-oxononanoate synthase
2. Dethiobiotin + 2 S-Adenosylmethionine + 2 Hydrogen Ion + a sulfurated [sulfur carrier] => Biotin + 2 L-Methionine + 2 5'-Deoxyadenosine; catalysed by biotin synthase

Proteins
3-oxoacyl-[acyl-carrier-protein] synthase 2; 7-alpha-hydroxysteroid dehydrogenase; 8-amino-7-oxononanoate synthase; Adenosylmethionine-8-amino-7-oxononanoate aminotransferase; ATP-dependent dethiobiotin synthetase BioD; Biotin synthase

Genes in the diagram
HRAG_01016, HRAG_00124, HRAG_01615

Compounds and other labels in the diagram
3-Hydroxypimeloyl-[acp] methyl ester ; 3-Ketoglutaryl-[acp] methyl ester ; 3-Ketopimeloyl-[acp] methyl ester; 5'-Deoxyadenosine; 7,8-Diaminononanoate; 8-amino-7-oxononanoic acid; a 3R-hydroxyglutaryl-[acp] methyl ester; Adenosine diphosphate; Adenosine monophosphate; Adenosine triphosphate; a holo-[acyl-carrier protein]; a malonyl-[acp]; a malonyl-[acp] methyl ester; an enoylpimeloyl-[acp] methyl ester; a pimeloyl-[acp]; a pimeloyl-[acp] methyl ester; Apo-[carboxylase]; a sulfurated [sulfur carrier]; Biotin; Biotin-Carboxyl Carrying Protein; Biotinyl-5'-AMP; Carbon dioxide; Dethiobiotin; diphosphate; Enoylglutaryl-[acp] methyl ester ; Fatty acid; Glutaryl-[acp] methyl ester ; Hydrogen Ion; L-Alanine; L-Methionine; Methanol; NADP; NADPH; Phosphate; Protein; S-Adenosyl-4-methylthio-2-oxobutanoate; S-Adenosylhomocysteine; S-Adenosylmethionine; Water

Summary
Biotin (vitamin H or vitamin B7) is the essential cofactor of biotin-dependent carboxylases, such as pyruvate carboxylase and acetyl-CoA carboxylase. In E. coli and many organisms, pimelate thioester is derived from malonyl-ACP. The pathway starts with a malonyl-[acp] interacting with S-adenosylmethionine through a biotin synthesis protein BioC resulting in an S-adenosylhomocysteine and a malonyl-[acp] methyl ester. The latter compound is then involved in the synthesis of a 3-ketoglutaryl-[acp] methyl ester through a 3-oxoacyl-[acyl-carrier-protein] synthase. The compound 3-ketoglutaryl-[acp] methyl ester is reduced by a NADPH-mediated 3-oxoacyl-[acyl-carrier-protein] reductase resulting in a 3R-hydroxyglutaryl-[acp] methyl ester. It is then dehydrated through a (3R)-hydroxymyristoyl-[acp] dehydratase producing an enoylglutaryl-[acp] methyl ester. enoylglutaryl-[acp] methyl ester is then reduced through an NADPH mediated enoyl-acp-reductase [NADH] resulting in a glutaryl-[acp] methyl ester. Continuing, glutaryl-[acp] methyl ester interacts with a malonyl-[acp] through a 3-oxoacyl-[acp] synthase 2 resulting in a 3-ketopimeloyl [acp] methyl ester then is further reduced through an NADPH 3-oxoacyl [acp] reductase producing a 3-hydroxypimeloyl-[acp] methyl ester and then dehydrated by (3R)-hydroxymyristoyl-[acp] dehydratase to produce an enoylpimeloyl-[acp] methyl ester. The product is then reduced by an NADPH-dependent enoyl-[acp]reductase resulting in a pimeloyl-[acp] methyl ester. Reacting with water through a carboxylesterase, pimeloyl-[acp] methyl ester is converted into a pimeloyl-[acp] and a methanol. The pimeloyl-acp reacts with L-alanine through an 8-amino-7-oxononanoate synthase resulting in 8-amino-7-oxononanoate which in turn reacts with S-adenosylmethionine through a 7,8-diaminonanoate transaminase resulting in an S-adenosyl-4-methylthio-2-oxobutanoate and 7,8-diaminononanoate. The latter compound is then dephosphorylated through a dethiobiotin synthetase resulting in a dethiobiotin. This compound interacts with a sulfurated[sulfur carrier), a hydrogen ion, and an S-adenosylmethionine through a biotin synthase to produce biotin and releasing L-methionine and a 5-deoxyadenosine. Finally, biotin is then metabolized by a bifunctional protein resulting in pyrophosphate and biotinyl-5-AMP which in turn reacts with the same protein (bifunctional protein birA resulting in a biotin carboxyl carrying protein. This product then enters fatty acid biosynthesis.

Pathway: Biotin Metabolism (SMP0643972)